# CD300A
Organism: Homo sapiens
Evidence: text mining, prediction, high-throughput screens or automatic expansion of pathway diagrams; not curated as such by hand
Identifier: Q9UGN4
Protein name: CMRF35-like molecule 8

Text-mined or predicted regulation:
- Transcription factors without a cited paper, each regulates transcription of CD300A: CTCF [ENCODE-distal, PAZAR, DoRothEA confidence D]; EBF1 [ENCODE-proximal]; EGR1, ETS1, GATA3, HNF4A, TAL1 [PAZAR, DoRothEA confidence D]; EP300, RAD21 [ENCODE-distal]; RBPJ [ReMap, DoRothEA confidence D]; SPI1 [ARACNe-GTEx, ENCODE-proximal, PAZAR, DoRothEA confidence D]